Alpha-ribazole biosynthesis in Gynuella sunshinyii YC6258

Class: Nucleoside biosynthesis. Proteins placed by automatic annotation (unreviewed entries).

Sub-pathway: alpha-ribazole from 5,6-dimethylbenzimidazole
Step 1 of 2: nicotinate-nucleotide--dimethylbenzimidazole phosphoribosyltransferase (EC 2.4.2.21). Genes: cobT (YC6258_01554, A0A0C5VG67)
  5,6-dimethylbenzimidazole + nicotinate beta-D-ribonucleotide = alpha-ribazole 5'-phosphate + nicotinate + H(+) [RHEA:11196]
